Synthesis and degradation of ketone bodies in unclassified Prevotella (metagenomic species pangenome msp_0320)
Subsystem of Gut microbiome atlas model msp_0320, a genome-scale metabolic model of unclassified Prevotella (metagenomic species pangenome msp_0320). It holds 3 reactions.
The model file names no subsystems; reactions are grouped by the subsystem or pathway that their identifiers have in BiGG, VMH, KEGG or MetaCyc, so a group may be only a fragment of its pathway.

reaction | equation | compartment | EC | gene rule | PMID
rxn00991: (S)-3-Hydroxy-3-methylglutaryl-CoA acetoacetate-lyase | HMG-CoA ⇌ Acetyl-CoA + Acetoacetate | cytosol | 4.1.3.4 | - | -
rxn00290: Succinyl-CoA:3-oxo-acid CoA-transferase | Succinyl-CoA + Acetoacetate ⇌ Succinate + Acetoacetyl-CoA | cytosol | 2.8.3.5 | - | -
rxn00992: (R)-3-Hydroxybutanoate:NAD+ oxidoreductase | NAD + (R)-3-Hydroxybutanoate ⇌ NADH + H+ + Acetoacetate | cytosol | 1.1.1.30 | - | -